S-adenosyl-L-methionine biosynthesis in Marivivens niveibacter

Class: Amino-acid biosynthesis. Proteins placed by automatic annotation (unreviewed entries).

Sub-pathway: S-adenosyl-L-methionine from L-methionine
Step 1 of 1: methionine adenosyltransferase (EC 2.5.1.6). Genes: metK (BVC71_00220, A0A251X0R8)
  L-methionine + ATP + H2O = S-adenosyl-L-methionine + phosphate + diphosphate [RHEA:21080]
